Organism: Croceicoccus naphthovorans. Proteins placed by automatic annotation (unreviewed entries).

Member: cytochrome-c oxidase (EC 7.1.1.9). Genes: AB433_02770 (A0A0G3XEW1), AB433_05295 (A0A0G3XFY8), AB433_12220 (A0A0G3XIX5)
  4 Fe(II)-[cytochrome c] + O2 + 8 H(+)(in) = 4 Fe(III)-[cytochrome c] + 2 H2O + 4 H(+)(out) [RHEA:11436]
Other members. Genes: AB433_02755 (A0A0G3XES0), AB433_05280 (A0A0G3XGQ2)

Pathway: oxidative phosphorylation (energy metabolism) in Croceicoccus naphthovorans.
